A KEGG organism pathway
Organism: Aerophototrophica crusticola (Prokaryotes > Bacteria > Alphaproteobacteria > Aerophototrophica)
Derived from the reference map by orthology, which does not show that the pathway is active here.
Only part of this genome's gene assignments is listed here.

Genes:
* xth (HHL28_06775): exodeoxyribonuclease III [K01142; EC 3.1.11.2]
* xth (HHL28_15815): exodeoxyribonuclease III [K01142; EC 3.1.11.2]
* HHL28_06390: DNA-3-methyladenine glycosylase 2 [K01247; EC 3.2.2.21]
* ligA (HHL28_03270): DNA ligase (NAD+) [K01972; EC 6.5.1.2]
* polA (HHL28_16415): DNA polymerase I [K02335; EC 2.7.7.7]
* mutY (HHL28_10790): A/G-specific adenine glycosylase [K03575; EC 3.2.2.31]
* recJ (HHL28_05975): single-stranded-DNA-specific exonuclease [K07462; EC 3.1.-.-]
* HHL28_05265: uracil-DNA glycosylase [K21929; EC 3.2.2.27]

Name of this pathway: Base excision repair - Aerophototrophica crusticola
KEGG pathway acru03410
Class: Genetic Information Processing > Replication and repair

Base excision repair (BER) is the predominant DNA damage repair pathway for the processing of small base lesions, derived from oxidation and alkylation damages. BER is normally defined as DNA repair initiated by lesion-specific DNA glycosylases and completed by either of the two sub-pathways: short-patch BER where only one nucleotide is replaced and long-patch BER where 2-13 nucleotides are replaced. Each sub-pathway of BER relies on the formation of protein complexes that assemble at the site of the DNA lesion and facilitate repair in a coordinated fashion. This process of complex formation appears to provide an increase in specificity and efficiency to the BER pathway, thereby facilitating the maintenance of genome integrity by preventing the accumulation of highly toxic repair intermediates.
